EMBL GEMs Stanieria cyanosphaera PCC 7437: Fatty acid synthesis
Organism: Stanieria cyanosphaera PCC 7437
3 reactions and 2 genes.
The model file names no subsystems; reactions are grouped by the subsystem or pathway that their identifiers have in BiGG, VMH, KEGG or MetaCyc, so a group may be only a fragment of its pathway.

reaction | equation | compartment | EC | gene rule | PMID
B-ketoacyl synthetase (octadecanoate) | Acetyl-CoA + 23 H+ + 8 Malonyl-CoA + 16 NADPH => 8 CO2 + 9 CoA + 7 H2O + 16 NADP+ + Octadecanoate (n-C18:0) | cytosol | 2.3.1.41 | WP_015191514.1 and WP_015192174.1 | -
B-ketoacyl synthetase (n-C18:1) | Acetyl-CoA + 22 H+ + 8 Malonyl-CoA + 15 NADPH => 8 CO2 + 9 CoA + 7 H2O + 15 NADP+ + Octadecenoate (n-C18:1) | cytosol | - | WP_015191514.1 and WP_015192174.1 | -
B-ketoacyl synthetase (n-C16:1) | Acetyl-CoA + 19 H+ + 7 Malonyl-CoA + 13 NADPH => 7 CO2 + 8 CoA + 6 H2O + Hexadecenoate (n-C16:1) + 13 NADP+ | cytosol | - | WP_015191514.1 and WP_015192174.1 | -